MapMan bin: RNA processing > RNA modification > tRNA maturation > tRNA thiolation CTU1-URM1 pathway > sulfur carrier protein (URM1)
Species: Spirodela polyrhiza
Database: MapMan bin assignment (MapMan store resource 545)
Identifier: 16.2.4.13.2
Parent bin: RNA processing > RNA modification > tRNA maturation > tRNA thiolation CTU1-URM1 pathway

Genes assigned to this bin (1):
- spipo16g0006300
